L-ascorbate biosynthesis via UDP-alpha-D-glucuronate pathway in Neogale vison

Class: Cofactor biosynthesis. Proteins placed by automatic annotation (unreviewed entries).

Sub-pathway: L-ascorbate from UDP-alpha-D-glucuronate
Step 4 of 4: L-gulonolactone oxidase (EC 1.1.3.8). Genes: LOC122889651 (A0A8C7APA3)
  L-gulono-1,4-lactone + O2 = L-ascorbate + H2O2 + H(+) [RHEA:32363]
